Glycolysis in Affinirhizobium rhizoryzae

Class: Carbohydrate degradation. Proteins placed by automatic annotation (unreviewed entries).

Sub-pathway: D-glyceraldehyde 3-phosphate and glycerone phosphate from D-glucose
Step 2 of 4: glucose-6-phosphate isomerase (EC 5.3.1.9). Genes: pgi (GGQ72_001902, A0A7W6LFI6)
  alpha-D-glucose 6-phosphate = beta-D-fructose 6-phosphate [RHEA:11816]
Step 3 of 4: diphosphate--fructose-6-phosphate 1-phosphotransferase (EC 2.7.1.90). Genes: pfp (GGQ72_000272, A0A7W6LEE5)
  beta-D-fructose 6-phosphate + diphosphate = beta-D-fructose 1,6-bisphosphate + phosphate + H(+) [RHEA:13613]

Sub-pathway: D-glyceraldehyde 3-phosphate from glycerone phosphate
Step 1 of 1: triose-phosphate isomerase (EC 5.3.1.1). Genes: tpiA (GGQ72_000687, A0A7W6LDB3)
  D-glyceraldehyde 3-phosphate = dihydroxyacetone phosphate [RHEA:18585]

Sub-pathway: pyruvate from D-glyceraldehyde 3-phosphate
Step 2 of 5: phosphoglycerate kinase (EC 2.7.2.3). Genes: pgk (GGQ72_002421, A0A7W6LGB8)
  (2R)-3-phosphoglycerate + ATP = (2R)-3-phospho-glyceroyl phosphate + ADP [RHEA:14801]
Step 3 of 5: phosphoglycerate mutase (2,3-diphosphoglycerate-dependent) (EC 5.4.2.11); phosphoglycerate mutase (2,3-diphosphoglycerate-independent) (EC 5.4.2.12). Genes: gpmA (GGQ72_002154, A0A7W6PSE7)
  (2R)-2-phosphoglycerate = (2R)-3-phosphoglycerate [RHEA:15901]
Step 4 of 5: phosphopyruvate hydratase (EC 4.2.1.11). Genes: eno (GGQ72_000576, A0A7W6PQM8)
  (2R)-2-phosphoglycerate = phosphoenolpyruvate + H2O [RHEA:10164]
Step 5 of 5: pyruvate kinase (EC 2.7.1.40). Genes: GGQ72_002455 (A0A7W6LID1), GGQ72_002349 (A0A7W6LIE5)
  pyruvate + ATP = phosphoenolpyruvate + ADP + H(+) [RHEA:18157]

Not placed at a step:
Other members. Genes: GGQ72_002420 (A0A7W6LGD1)
